A KEGG organism pathway
Organism: Salegentibacter mishustinae (Prokaryotes > Bacteria > Bacteroidota > Salegentibacter)
The steps and any description are KEGG's general ones. This genome's genes are matched to them by orthology.

Reaction sequence 1 (genes listed for only part of it)
1) 3-Phospho-D-glycerate => 3-Phosphonooxypyruvate. 3-Phospho-D-glycerate + NAD+ <=> 3-Phosphonooxypyruvate + NADH + H+ (R01513, EC 1.1.1.95). Catalysed by D-3-phosphoglycerate dehydrogenase / 2-oxoglutarate reductase: LDL76_04180, LDL76_13785, serA (LDL76_17005).
2) 3-Phosphonooxypyruvate => O-Phospho-L-serine. O-Phospho-L-serine + 2-Oxoglutarate <=> 3-Phosphonooxypyruvate + L-Glutamate (R04173, EC 2.6.1.52). Catalysed by phosphoserine aminotransferase: serC (LDL76_13790).
3) O-Phospho-L-serine => L-Serine. Reaction R00582. No gene is listed for this step.

Reaction sequence 2 (genes listed for only part of it)
1) Formaldehyde => Glycerone. Reaction R01440. No gene is listed for this step.
2) Glycerone => Glycerone phosphate. Reaction R01011. No gene is listed for this step.
3) Glycerone phosphate <=> D-Fructose 1,6-bisphosphate. D-Fructose 1,6-bisphosphate <=> Glycerone phosphate + D-Glyceraldehyde 3-phosphate (R01068, EC 4.1.2.13). Catalysed by fructose-bisphosphate aldolase, class II: fbaA (LDL76_09070); fructose-bisphosphate aldolase, class I: LDL76_13050.
4) D-Fructose 1,6-bisphosphate => D-Fructose 6-phosphate. D-Fructose 1,6-bisphosphate + H2O <=> D-Fructose 6-phosphate + Orthophosphate (R00762, EC 3.1.3.11). Catalysed by fructose-1,6-bisphosphatase I: fbp (LDL76_04135).

Further reactions
  Glycine => L-Serine. 5,10-Methylenetetrahydrofolate + Glycine + H2O <=> Tetrahydrofolate + L-Serine (R00945, EC 2.1.2.1). Catalysed by glycine hydroxymethyltransferase: LDL76_10905.
  2-Phospho-D-glycerate <=> Phosphoenolpyruvate. 2-Phospho-D-glycerate <=> Phosphoenolpyruvate + H2O (R00658, EC 4.2.1.11). Catalysed by enolase 1/2/3: eno (LDL76_02415).
  Phosphoenolpyruvate => Oxaloacetate. Orthophosphate + Oxaloacetate <=> H2O + Phosphoenolpyruvate + CO2 (R00345, EC 4.1.1.31). Catalysed by phosphoenolpyruvate carboxylase: LDL76_13865.
  Oxaloacetate => (S)-Malate. (S)-Malate + NAD+ <=> Oxaloacetate + NADH + H+ (R00342, EC 1.1.1.37). Catalysed by malate dehydrogenase: mdh (LDL76_02140).
  Acetate <=> Acetyl phosphate. ATP + Acetate <=> ADP + Acetyl phosphate (R00315, EC 2.7.2.1). Catalysed by acetate kinase: LDL76_12320.
  Acetyl phosphate <=> Acetyl-CoA. Acetyl-CoA + Orthophosphate <=> CoA + Acetyl phosphate (R00230, EC 2.3.1.8). Catalysed by phosphate acetyltransferase: pta (LDL76_12315).
  Acetate <=> Acetyl-CoA. ATP + Acetate + CoA <=> AMP + Diphosphate + Acetyl-CoA (R00235, EC 6.2.1.1). Catalysed by acetyl-CoA synthetase: acs (LDL76_12260).
  (2R)-3-Sulfolactate => 3-Sulfopyruvate. (2R)-3-Sulfolactate + NAD+ <=> 3-Sulfopyruvate + NADH + H+ (R07136, EC 1.1.1.37). Catalysed by malate dehydrogenase: mdh.
  D-Fructose 6-phosphate => D-Fructose 1,6-bisphosphate. ATP + D-Fructose 6-phosphate <=> ADP + D-Fructose 1,6-bisphosphate (R00756, EC 2.7.1.11). Catalysed by 6-phosphofructokinase 1: pfkA (LDL76_14410), pfkA (LDL76_16545).
  L-Serine => 5,10-Methylenetetrahydromethanopterin. L-Serine + 5,6,7,8-Tetrahydromethanopterin <=> 5,10-Methylenetetrahydromethanopterin + Glycine + H2O (R09099, EC 2.1.2.1). Catalysed by glycine hydroxymethyltransferase: LDL76_10905.
  2-Phospho-D-glycerate <=> 3-Phospho-D-glycerate (R01518, EC 5.4.2.12). Catalysed by 2,3-bisphosphoglycerate-independent phosphoglycerate mutase: gpmI (LDL76_09230).
  Pyruvate => Phosphoenolpyruvate. ATP + Pyruvate + H2O <=> AMP + Phosphoenolpyruvate + Orthophosphate (R00199, EC 2.7.9.2). Catalysed by pyruvate, water dikinase: ppsA (LDL76_02010).

This pathway is Methane metabolism - Salegentibacter mishustinae.
KEGG pathway smis00680
Class: Metabolism > Energy metabolism
